Pathway: Quorum sensing - Luteipulveratus mongoliensis
KEGG pathway lmoi02024
Organism: Luteipulveratus mongoliensis (Prokaryotes > Bacteria > Actinomycetota > Luteipulveratus)
Derived from the reference map by orthology, which does not show that the pathway is active here.
Class: Cellular Processes > Cellular community - prokaryotes

## Genes
  VV02_03990: hypothetical protein [K01114; EC 3.1.4.3]
  VV02_16860: phospho-2-dehydro-3-deoxyheptonate aldolase [K01626; EC 2.5.1.54]
  VV02_14195: anthranilate synthase [K01657; EC 4.1.3.27]
  VV02_01060: hypothetical protein [K01897; EC 6.2.1.3]
  VV02_12455: AMP-dependent synthetase [K01897; EC 6.2.1.3]
  VV02_16915: long-chain fatty acid--CoA ligase [K01897; EC 6.2.1.3]
  VV02_19945: AMP-dependent synthetase [K01897; EC 6.2.1.3]
  VV02_14290: branched-chain amino acid ABC transporter ATP-binding protein [K01995]
  VV02_16370: branched-chain amino acid ABC transporter ATP-binding protein [K01995]
  VV02_14295: amino acid ABC transporter ATPase [K01996]
  VV02_16375: branched-chain amino acid ABC transporter ATP-binding protein [K01996]
  VV02_14280: branched-chain amino acid ABC transporter permease [K01997]
  VV02_16365: branched-chain amino acid ABC transporter permease [K01997]
  VV02_14285: branched-chain amino acid ABC transporter [K01998]
  VV02_16360: hypothetical protein [K01998]
  VV02_14275: transporter [K01999]
  VV02_06970: peptide ABC transporter ATPase [K02031]
  VV02_13905: peptide ABC transporter ATPase [K02031]
  VV02_16705: peptide ABC transporter ATPase [K02031]
  VV02_20500: peptide ABC transporter ATPase [K02031]
  VV02_06985: peptide ABC transporter permease [K02034]
  VV02_08505: putative spermidine/putrescine transport system ATP-binding protein [K02052]
  VV02_08500: putative spermidine/putrescine transport system permease protein [K02053]
  VV02_08495: putative spermidine/putrescine transport system permease protein [K02054]
  VV02_08490: putative spermidine/putrescine transport system substrate-binding protein [K02055]
  VV02_10815: preprotein translocase subunit SecA [K03070; EC 7.4.2.8]
  VV02_21580: preprotein translocase subunit SecE [K03073]
  VV02_14565: preprotein translocase subunit SecG [K03075]
  VV02_21055: preprotein translocase subunit SecY [K03076]
  VV02_11740: signal recognition particle [K03106; EC 3.6.5.4]
  VV02_11715: cell division protein FtsY [K03110]
  VV02_15170: hypothetical protein [K03210]
  VV02_02435: preprotein translocase subunit YidC [K03217]
  VV02_07350: hypothetical protein [K03217]
  VV02_18175: two-component system, OmpR family, KDP operon response regulator KdpE [K07667]
  VV02_09795: bacterial/archaeal transporter family-2 protein [K09936]
  VV02_23620: CRP/FNR family transcriptional regulator, cyclic AMP receptor protein [K10914]
  VV02_14095: DeoR faimly transcriptional regulator [K11752; EC 3.5.4.26, 1.1.1.193]
  VV02_01530: glutamate:GABA antiporter [K20265]
  VV02_03995: zinc metalloprotease ZmpA [K20273]
  VV02_24090: large repetitive protein [K20276]
  VV02_01870: glycosyltransferase XagB [K20327]
